Formaldehyde degradation in Candidatus Methylomirabilis limnetica

Class: One-carbon metabolism. Proteins placed by automatic annotation (unreviewed entries).

Sub-pathway: formate from formaldehyde (H(4)MPT route)
Step 3 of 5: methenyltetrahydromethanopterin cyclohydrolase (EC 3.5.4.27). Genes: mch (CLG94_06640, A0A2T4TXY1)
  5,10-methenyl-5,6,7,8-tetrahydromethanopterin + H2O = N(5)-formyl-5,6,7,8-tetrahydromethanopterin + H(+) [RHEA:19053]
Step 4 of 5: formylmethanofuran--tetrahydromethanopterin N-formyltransferase (EC 2.3.1.101). Genes: fhcD (CLG94_06630, A0A2T4TXX9)
  N-formylmethanofuran + 5,6,7,8-tetrahydromethanopterin + H(+) = N(5)-formyl-5,6,7,8-tetrahydromethanopterin + methanofuran [RHEA:18061]
